MapMan bin: Redox homeostasis > thiol-based redox regulation > thioredoxin reductase activities > ferredoxin-dependent thioredoxin reductase (FTR) complex > subunit alpha
Species: Cenchrus purpureus
Database: MapMan bin assignment (PLAZA 5.0)
Identifier: 10.4.1.2.1
Parent bin: Redox homeostasis > thiol-based redox regulation > thioredoxin reductase activities > ferredoxin-dependent thioredoxin reductase (FTR) complex

Genes assigned to this bin (4):
GWHGAORA022135, GWHGAORA024615, GWHGAORA059978, GWHGAORA062403
